D-tagatose 6-phosphate degradation in Halalkalibacterium halodurans C-125

Class: Carbohydrate metabolism. Proteins placed by automatic annotation (unreviewed entries).

Sub-pathway: D-glyceraldehyde 3-phosphate and glycerone phosphate from D-tagatose 6-phosphate
Step 1 of 2: tagatose-6-phosphate kinase (EC 2.7.1.144). Genes: fruB (Q9KEM5)
  D-tagatofuranose 6-phosphate + ATP = D-tagatofuranose 1,6-bisphosphate + ADP + H(+) [RHEA:12420]
